Carbohydrate metabolism > sucrose metabolism > degradation > invertase activities
Arabidopsis thaliana, MapMan bin assignment (PLAZA 5.0)

Identifier: 3.1.4.1
Parent bin: Carbohydrate metabolism > sucrose metabolism > degradation
Child terms with annotated genes: Carbohydrate metabolism > sucrose metabolism > degradation > invertase activities > acid beta-fructofuranosidase (CWIN) (6); Carbohydrate metabolism > sucrose metabolism > degradation > invertase activities > acid beta-fructofuranosidase (VIN) (2); Carbohydrate metabolism > sucrose metabolism > degradation > invertase activities > alkaline sucrose-specific invertase (CIN) (9)

Carbohydrate metabolism > sucrose metabolism > degradation > invertase activities > acid beta-fructofuranosidase (CWIN) (6):
ATBFRUCT1, CWINV2, cwINV4, CWINV5, cwINV6, FRUCT5

Carbohydrate metabolism > sucrose metabolism > degradation > invertase activities > acid beta-fructofuranosidase (VIN) (2):
ATBETAFRUCT4 AT1G62660

Carbohydrate metabolism > sucrose metabolism > degradation > invertase activities > alkaline sucrose-specific invertase (CIN) (9):
- A/N-InvC (Plant neutral invertase family protein)
- INV-E (alkaline/neutral invertase)
- A/N-InvD (Plant neutral invertase family protein)
- INVH (invertase H)
- A/N-InvA (Plant neutral invertase family protein)
- A/N-InvB (Plant neutral invertase family protein)
- A/N-InvF (Plant neutral invertase family protein)
- CINV1 (cytosolic invertase 1)
- CINV2 (cytosolic invertase 2)
